Toluene degradation in Allofranklinella schreckenbergeri
Subsystem of 1076744.3 (emmamglass/ProbioticsAndWomensHealth), a genome-scale metabolic model of Allofranklinella schreckenbergeri. It holds 5 reactions and 2 genes.
The model file names no subsystems; reactions are grouped by the subsystem or pathway that their identifiers have in BiGG, VMH, KEGG or MetaCyc, so a group may be only a fragment of its pathway.
Identifiers like aql:BXU06_12775 are KEGG genes, often of other species, which seem to stand in for this genome's matching genes.

1. Toluene,NADPH:oxogen oxidoreductase (2-hydroxylating) (rxn02540_c), EC 1.14.13.7
   Toluol + NADPH + O2 + H+ -> o-Cresol + H2O + NADP  (cytosol)
   Genes: aql:BXU06_12775

2. o-Cresol,NADPH:oxogen oxidoreductase (2-hydroxylating) (rxn02577_c), EC 1.14.13.7
   NADPH + O2 + H+ + o-Cresol -> H2O + NADP + 3-Methylcatechol  (cytosol)
   Genes: aql:BXU06_12775

3. Benzaldehyde:NAD+ oxidoreductase (rxn19224_c), EC 1.2.1.28, 1.2.1.29
   Benzaldehyde + H2O + NAD <-> NADH + 2 H+ + Benzoate  (cytosol)
   Genes: ack:C380_17395

4. 3-hydroxybenzaldehyde:NAD+ oxidoreductase (rxn07482_c), EC 1.2.1.28, 1.2.1.64
   3-Hydroxybenzaldehyde + H2O + NAD <-> 3-Hydroxybenzoate + NADH + 2 H+  (cytosol)
   Genes: ack:C380_17395

5. 4-hydroxybenzaldehyde:NAD+ oxidoreductase (rxn00957_c), EC 1.2.1.28, 1.2.1.64
   p-Hydroxybenzaldehyde + H2O + NAD <-> 4-Hydroxybenzoate + NADH + 2 H+  (cytosol)
   Genes: ack:C380_17395

Genes: aql:BXU06_12775, ack:C380_17395